# Protein modification > lipidation > glycophosphatidylinositol (GPI) anchor addition > GPI pre-assembly > mannosyltransferase-I complex

Organism: Pisum sativum
Source: MapMan bin assignment (PLAZA 5.0)

Protein modification > lipidation > glycophosphatidylinositol (GPI) anchor addition > GPI pre-assembly > mannosyltransferase-I complex > alpha-1,4-mannosyltransferase component PIG-M (1):
- Psat6g012400

Protein modification > lipidation > glycophosphatidylinositol (GPI) anchor addition > GPI pre-assembly > mannosyltransferase-I complex > stabilizing component PIG-X (2):
Psat4g122280 Psat4g122680

Identifier: 18.3.4.1.3
Parent bin: Protein modification > lipidation > glycophosphatidylinositol (GPI) anchor addition > GPI pre-assembly
Child terms with annotated genes: Protein modification > lipidation > glycophosphatidylinositol (GPI) anchor addition > GPI pre-assembly > mannosyltransferase-I complex > alpha-1,4-mannosyltransferase component PIG-M (1); Protein modification > lipidation > glycophosphatidylinositol (GPI) anchor addition > GPI pre-assembly > mannosyltransferase-I complex > stabilizing component PIG-X (2)
